Organism: Alkalithermobacter paradoxus. Proteins placed by automatic annotation (unreviewed entries).

Sub-pathway: D-glyceraldehyde 3-phosphate and beta-D-fructose 6-phosphate from D-ribose 5-phosphate and D-xylulose 5-phosphate (non-oxidative stage)
Step 2 of 3: transaldolase (EC 2.2.1.2). Genes: tal (CLOTH_15870, A0A1V4I5X6)
  D-sedoheptulose 7-phosphate + D-glyceraldehyde 3-phosphate = D-erythrose 4-phosphate + beta-D-fructose 6-phosphate [RHEA:17053]

Pathway: pentose phosphate pathway (carbohydrate degradation) in Alkalithermobacter paradoxus.
